ROBO1
Organism: Gallus gallus

Receptors in cell-cell communication lists:
ROBO1: listed by ConnectomeDB2025; inferred from the human pair; PMID 12504588
ROBO2: listed by ConnectomeDB2025; inferred from the human pair; PMID 12504588
ROBO3: listed by ConnectomeDB2025; inferred from the human pair; PMID 16226035